L-histidine degradation into L-glutamate in Chryseobacterium flavum

Class: Amino-acid degradation. Proteins placed by automatic annotation (unreviewed entries).

Sub-pathway: N-formimidoyl-L-glutamate from L-histidine
Step 1 of 3: histidine ammonia-lyase (EC 4.3.1.3). Genes: hutH (DRF59_20160, A0A3D9CFY8)
  L-histidine = trans-urocanate + NH4(+) [RHEA:21232]
Step 2 of 3: urocanate hydratase (EC 4.2.1.49). Genes: DRF59_16470 (A0A3D9CI60)
  4-imidazolone-5-propanoate = trans-urocanate + H2O [RHEA:13101]

Sub-pathway: L-glutamate from N-formimidoyl-L-glutamate (hydrolase route)
Step 1 of 1: formimidoylglutamase (EC 3.5.3.8). Genes: hutG (DRF59_11525, A0A3D9CL54)
  N-formimidoyl-L-glutamate + H2O = formamide + L-glutamate [RHEA:22492]
